# External stimuli response > virus

Organism: Aegilops tauschii
Source: MapMan bin assignment (PLAZA 5.0)

External stimuli response > virus > virus movement (3):
- AET2Gv20861100
- AET6Gv20623200
- AET7Gv20514600

External stimuli response > virus > tobamovirus multiplication (6):
- AET1Gv20335700
- AET1Gv20516500
- AET1Gv20538600
- AET4Gv20644400
- AET6Gv20669100
- AET6Gv20736800

External stimuli response > virus > virus infection (3):
AET2Gv20574800, AET6Gv20145300, AET6Gv20973300

Identifier: 26.11
Parent bin: External stimuli response
Child terms with annotated genes: External stimuli response > virus > virus movement (3); External stimuli response > virus > tobamovirus multiplication (6); External stimuli response > virus > virus infection (3)
